beta-Lactam resistance - Brachybacterium huguangmaarense
KEGG pathway bhq01501
Organism: Brachybacterium huguangmaarense (Prokaryotes > Bacteria > Actinomycetota > Brachybacterium)
Derived from the reference map by orthology, which does not show that the pathway is active here.
Class: Human Diseases > Drug resistance: antimicrobial

## Interactions and regulation (reference wiring, genes placed by orthology)
- beta-Lactam antibiotics indirectly activates BRM3_14740 [oppA] group (BRM3_14740 [oppA], BRM3_14745 [oppA], BRM3_14735 [oppB], BRM3_14730 [oppC], BRM3_14725 [oppF]).
- BRM3_14740 [oppA] group indirectly activates BRM3_01575 [nagZ]/BRM3_02805 [nagZ]/BRM3_06340 [nagZ].

## Genes
- BRM3_01575: glycoside hydrolase family 3 protein [K01207; EC 3.2.1.52]
- BRM3_02805: beta-glucosidase [K01207; EC 3.2.1.52]
- BRM3_06340: beta-glucosidase [K01207; EC 3.2.1.52]
- BRM3_14740: ABC transporter substrate-binding protein [K15580]
- BRM3_14745: ABC transporter substrate-binding protein [K15580]
- BRM3_14735: ABC transporter permease [K15581]
- BRM3_14730: ABC transporter permease [K15582]
- BRM3_14725: ABC transporter ATP-binding protein [K10823]
